A KEGG organism pathway
Organism: Salvia miltiorrhiza (redroot sage) (Eukaryotes > Plants > Eudicots > Mint family)
The steps and any description are KEGG's general ones. This genome's genes are matched to them by orthology.
Only part of this genome's gene assignments is listed here.

Reactions:
- L-Leucine <=> 4-Methyl-2-oxopentanoate. L-Leucine + 2-Oxoglutarate <=> 4-Methyl-2-oxopentanoate + L-Glutamate (R01090, EC 2.6.1.42). Catalysed by branched-chain amino acid aminotransferase: 131001814, 131010660.
- L-Valine <=> 3-Methyl-2-oxobutanoic acid. L-Valine + 2-Oxoglutarate <=> 3-Methyl-2-oxobutanoic acid + L-Glutamate (R01214, EC 2.6.1.42). Catalysed by branched-chain amino acid aminotransferase: 131001814, 131010660.
- L-Isoleucine <=> (S)-3-Methyl-2-oxopentanoic acid. L-Isoleucine + 2-Oxoglutarate <=> (S)-3-Methyl-2-oxopentanoic acid + L-Glutamate (R02199, EC 2.6.1.42). Catalysed by branched-chain amino acid aminotransferase: 131001814, 131010660.
- Indolylmethylthiohydroximate => Indolylmethyl-desulfoglucosinolate. Indolylmethylthiohydroximate + UDP-glucose <=> Indolylmethyl-desulfoglucosinolate + UDP (R08164, EC 2.4.1.195). Catalysed by N-hydroxythioamide S-beta-glucosyltransferase: 130993683.
- 2-(2'-Methylthio)ethylmalic acid <=> 3-(2'-Methylthio)ethylmalic acid (R08620, EC 4.2.1.170). Catalysed by 3-isopropylmalate/(R)-2-methylmalate dehydratase large subunit: 130991828, 131001249.
- 2-Oxo-5-methylthiopentanoic acid <=> Homomethionine. 2-Oxo-5-methylthiopentanoic acid + L-Amino acid <=> Homomethionine + 2-Oxo acid (R08622, EC 2.6.1.-). Catalysed by branched-chain amino acid aminotransferase: 131001814, 131010660.
- 4-Methylthiobutylthiohydroximate => 3-Methylthiopropyl-desulfoglucosinolate. 4-Methylthiobutylthiohydroximate + UDP-glucose <=> 3-Methylthiopropyl-desulfoglucosinolate + UDP (R08668, EC 2.4.1.195). Catalysed by N-hydroxythioamide S-beta-glucosyltransferase: 130993683.
- 2-(3'-Methylthio)propylmalic acid <=> 3-(3'-Methylthio)propylmalic acid (R08624, EC 4.2.1.170). Catalysed by 3-isopropylmalate/(R)-2-methylmalate dehydratase large subunit: 130991828, 131001249.
- 2-Oxo-6-methylthiohexanoic acid <=> Dihomomethionine. 2-Oxo-6-methylthiohexanoic acid + L-Amino acid <=> Dihomomethionine + 2-Oxo acid (R08626, EC 2.6.1.-). Catalysed by branched-chain amino acid aminotransferase: 131001814, 131010660.
- 2-(4'-Methylthio)butylmalic acid <=> 3-(4'-Methylthio)butylmalic acid (R08628, EC 4.2.1.170). Catalysed by 3-isopropylmalate/(R)-2-methylmalate dehydratase large subunit: 130991828, 131001249.
- 2-(5'-Methylthio)pentylmalic acid <=> 3-(5'-Methylthio)pentylmalic acid (R08634, EC 4.2.1.170). Catalysed by 3-isopropylmalate/(R)-2-methylmalate dehydratase large subunit: 130991828, 131001249.
- 2-(6'-Methylthio)hexylmalic acid <=> 3-(6'-Methylthio)hexylmalic acid (R08641, EC 4.2.1.170). Catalysed by 3-isopropylmalate/(R)-2-methylmalate dehydratase large subunit: 130991828, 131001249.
- 2-(7'-Methylthio)heptylmalic acid <=> 3-(7'-Methylthio)heptylmalic acid (R08645, EC 4.2.1.170). Catalysed by 3-isopropylmalate/(R)-2-methylmalate dehydratase large subunit: 130991828, 131001249.
- Phenylacetothiohydroximate => Benzyl-desulfoglucosinolate. UDP-glucose + Phenylacetothiohydroximate <=> UDP + Desulfoglucotropeolin (R03213, EC 2.4.1.195). Catalysed by N-hydroxythioamide S-beta-glucosyltransferase: 130993683.

Name of this pathway: Glucosinolate biosynthesis - Salvia miltiorrhiza (redroot sage)
KEGG pathway smil00966
Class: Metabolism > Biosynthesis of other secondary metabolites

Glucosinolates are biologically active secondary metabolites found in Brassicaceae (mustard family) and related families.These compounds are genetically variable within plant species and used as natural pesticides, such as against insect herbivores. All glucosinolates share a common structure consisting of a beta-thioglucose moiety, a sulfonated oxime moiety, and a variable aglycone side chain derived from an alpha-amino acid. Genes encoding glucosinolate biosynthetic enzymes have been identified in Arabidopsis thaliana by genetic polymorphisms and loss-of-function mutations. This map shows examples of side chain elongation in methionine-derived glucosinolates and the core pathway for biosynthesis of glucosinolates from amino acids.
